# Biotin metabolism - Mageeibacillus indolicus
KEGG pathway clo00780
Organism: Mageeibacillus indolicus (Prokaryotes > Bacteria > Clostridia > Mageeibacillus)
Genes are placed on KEGG's reference pathway by orthology. The organism may not use every step.
Class: Metabolism > Metabolism of cofactors and vitamins

[Reactions]
* 3-Ketoglutaryl-[acp] methyl ester => 3-Hydroxyglutaryl-[acp] methyl ester. 3-Ketoglutaryl-[acp] methyl ester + NADPH + H+ <=> 3-Hydroxyglutaryl-[acp] methyl ester + NADP+ (R10116, EC 1.1.1.100). Catalysed by 3-oxoacyl-[acyl-carrier protein] reductase: HMPREF0868_1228, HMPREF0868_0880.
* 3-Ketopimeloyl-[acp] methyl ester => 3-Hydroxypimeloyl-[acp] methyl ester. 3-Ketopimeloyl-[acp] methyl ester + NADPH + H+ <=> 3-Hydroxypimeloyl-[acp] methyl ester + NADP+ (R10120, EC 1.1.1.100). Catalysed by 3-oxoacyl-[acyl-carrier protein] reductase: HMPREF0868_1228, HMPREF0868_0880.
